Organism: Bifidobacterium lemurum. Proteins placed by automatic annotation (unreviewed entries).

Sub-pathway: IMP from hypoxanthine
Step 1 of 1: hypoxanthine phosphoribosyltransferase (EC 2.4.2.8). Genes: BLEM_1464 (A0A261FPY2)
  IMP + diphosphate = hypoxanthine + 5-phospho-alpha-D-ribose 1-diphosphate [RHEA:17973]
  GMP + diphosphate = guanine + 5-phospho-alpha-D-ribose 1-diphosphate [RHEA:25424]

Pathway: IMP biosynthesis via salvage pathway (purine metabolism) in Bifidobacterium lemurum.
